Reactions with no subsystem in Lactobacillus melliventris (part 1 of 2)
Subsystem of Lactobacillus melliventris strain Hma8 (Tjmoutinho/Lactobacillus), a genome-scale metabolic model of Lactobacillus melliventris. It holds 243 reactions and 177 genes.

1. isohexadecanoyl-lipoteichoic acid synthesis (n=24), linked, unsubstituted (rxn10297_c), EC 2.7.8.12
   24 CDPglycerol + Diglucosyl-1,2 diisohexadecanoylglycerol ⇌ 24 CMP + 24 H+ + Isohexadecanoyllipoteichoic acid (n=24), linked, unsubstituted  (cytosol)
   Genes: 1218507_._3_._peg_._717

2. isohexadecanoyl-lipoteichoic acid synthesis (n=24), unlinked, D-alanine substituted (rxn10324_c)
   24 ATP + 24 D-Alanine + Isohexadecanoyllipoteichoic acid (n=24), linked, unsubstituted → 24 PPi + 24 AMP + 48 H+ + Isohexadecanoyllipoteichoic acid (n=24), linked, D-alanine substituted  (cytosol)
   Genes: 1218507_._3_._peg_._2029

3. isohexadecanoyl-lipoteichoic acid synthesis (n=24), linked, glucose substituted (rxn10306_c), EC 2.4.1.52
   24 UDP-glucose + Isohexadecanoyllipoteichoic acid (n=24), linked, unsubstituted ⇌ 24 UDP + Isohexadecanoyllipoteichoic acid (n=24), linked, glucose substituted  (cytosol)
   Genes: 1218507_._3_._peg_._648

4. DNA replication (rxn13783_c)
   → DNA replication  (cytosol)
   Genes: (1218507_._3_._peg_._1023 or 1218507_._3_._peg_._532) and (1218507_._3_._peg_._1037 or 1218507_._3_._peg_._1164) and 1218507_._3_._peg_._1004 and 1218507_._3_._peg_._1029 and 1218507_._3_._peg_._1030 and 1218507_._3_._peg_._1047 and 1218507_._3_._peg_._1054 and 1218507_._3_._peg_._1055 and 1218507_._3_._peg_._1309 and 1218507_._3_._peg_._1331 and 1218507_._3_._peg_._1401 and 1218507_._3_._peg_._1493 and 1218507_._3_._peg_._1499 and 1218507_._3_._peg_._150 and 1218507_._3_._peg_._151 and 1218507_._3_._peg_._154 and 1218507_._3_._peg_._155 and 1218507_._3_._peg_._157 and 1218507_._3_._peg_._726

5. GramPositiveBiomass auto biomass (bio1)
   41.2914 ATP + 0.00793966 NAD + 0.00793966 NADP + 0.00793966 CoA + 0.00793966 FAD + 0.00793966 Pyridoxal phosphate + 0.00793966 S-Adenosyl-L-methionine + 0.261005 L-Glutamate + 0.00793966 Heme + 0.00793966 Mn2+ + 0.409331 Glycine + 0.00793966 Zn2+ + 0.267561 L-Alanine + 0.0424026 GTP + 0.323695 L-Lysine + 0.148326 L-Aspartate + 0.00793966 GSH + 0.00793966 Sulfate + 0.193398 L-Arginine + 0.0261242 CTP + 0.261005 L-Glutamine + 0.216753 L-Serine + 0.00793966 TPP + 0.00793966 Cu2+ + 0.113498 L-Methionine + 0.0282247 UTP + 0.00793966 Ca2+ + 0.0544956 L-Tryptophan + 0.176189 L-Phenylalanine + 41.257 H+ + 0.11104 L-Tyrosine + 0.056954 L-Cysteine + 0.00793966 Tetrahydrofolate + 0.00793966 Cl- + 0.34746 L-Leucine + 0.0173332 dATP + 0.00793966 Putrescine + 0.0819482 L-Histidine + 0.161028 L-Proline + 0.148326 L-Asparagine + 0.00793966 Co2+ + 0.307716 L-Valine + 0.186842 L-Threonine + 0.00793966 Calomide + 0.00793966 10-Formyltetrahydrofolate + 0.00793966 K+ + 0.00793966 Riboflavin + 0.00954417 dGTP + 0.00793966 Mg + 0.00793966 Spermidine + 0.270429 L-Isoleucine + 0.00793966 5-Methyltetrahydrofolate + 0.00954417 dCTP + 0.0173332 TTP + 0.00793966 Siroheme + 0.00180606 Bactoprenyl diphosphate + 0.00793966 Fe2+ + 0.00793966 fe3 + 0.00180606 tcam + 0.00793966 ACP + 0.00793966 2-Demethylmenaquinone 8 + 0.00793966 Menaquinone 8 + 0.00858713 phosphatidylethanolamine dioctadecanoyl + 0.00858713 Phosphatidylglycerol dioctadecanoyl + 0.00793966 Ubiquinone-8 + 0.00180606 Peptidoglycan polymer (n subunits) + 0.00180606 glycerol teichoic acid (n=45), linked, unsubstituted + 0.00180606 glycerol teichoic acid (n=45), linked, D-ala substituted + 0.00180606 glycerol teichoic acid (n=45), linked, glucose substituted + 0.00858713 Diisoheptadecanoylphosphatidylethanolamine + 0.00858713 Dianteisoheptadecanoylphosphatidylethanolamine + 0.00858713 Diisoheptadecanoylphosphatidylglycerol + 0.00858713 Dianteisoheptadecanoylphosphatidylglycerol + 0.00180606 Stearoyllipoteichoic acid (n=24), linked, unsubstituted + 0.00180606 Isoheptadecanoyllipoteichoic acid (n=24), linked, unsubstituted + 0.00180606 Anteisoheptadecanoyllipoteichoic acid (n=24), linked, unsubstituted + 0.00180606 Stearoyllipoteichoic acid (n=24), linked, glucose substituted + 0.00180606 Isoheptadecanoyllipoteichoic acid (n=24), linked, glucose substituted + 0.00180606 Anteisoheptadecanoyllipoteichoic acid (n=24), linked, glucose substituted + 0.00180606 Stearoyllipoteichoic acid (n=24), linked, N-acetyl-D-glucosamine + 0.00180606 Isoheptadecanoyllipoteichoic acid (n=24), linked, N-acetyl-D-glucosamine + 0.00180606 Anteisoheptadecanoyllipoteichoic acid (n=24), linked, N-acetyl-D-glucosamine + 0.00180606 Stearoyllipoteichoic acid (n=24), linked, D-alanine substituted + 0.00180606 Isoheptadecanoyllipoteichoic acid (n=24), linked, D-alanine substituted + 0.00180606 Anteisoheptadecanoyllipoteichoic acid (n=24), linked, D-alanine substituted + 0.00858713 Stearoylcardiolipin (B. subtilis) + 0.00858713 Isoheptadecanoylcardiolipin (B. subtilis) + 0.00858713 Anteisoheptadecanoylcardiolipin (B. subtilis) + Protein biosynthesis + DNA replication + RNA transcription → 45.354 H2O + 41.257 ADP + 41.2491 Phosphate + 0.184901 PPi + 0.00793966 Dimethylbenzimidazole + 0.00793966 Cobinamide + Biomass + 0.00793966 apo-ACP + 0.00722423 Peptidoglycan polymer (n-1 subunits)  (cytosol)

6. Peptidoglycan subunit synthesis (rxn10199_c)
   Undecaprenyl-diphospho-N-acetylmuramoyl--N-acetylglucosamine-L-ala-D-glu-meso-2-6-diaminopimeloyl-D-ala-D-ala + Peptidoglycan polymer (n-1 subunits) ⇌ Bactoprenyl diphosphate + Peptidoglycan polymer (n subunits)  (cytosol)
   Genes: 1218507_._3_._peg_._1076 or 1218507_._3_._peg_._1424

7. Teichoic acid (glucose substituted) export (rxn10195_c), EC 3.6.3.40
   Prenol-45n teichoic acid-glucose substituted + Peptidoglycan polymer (n-1 subunits) → H+ + Undecaprenylphosphate + glycerol teichoic acid (n=45), linked, glucose substituted  (cytosol)

8. Teichoic acid (unsubstituted) export (rxn10194_c), EC 3.6.3.40
   Prenol-45n teichoic acid + Peptidoglycan polymer (n-1 subunits) → H+ + Undecaprenylphosphate + glycerol teichoic acid (n=45), linked, unsubstituted  (cytosol)

9. Teichoic acid (D-alanine substituted) export (rxn10196_c), EC 3.6.3.40
   Prenol-45n teichoic acid-alanine substituted + Peptidoglycan polymer (n-1 subunits) → H+ + Undecaprenylphosphate + glycerol teichoic acid (n=45), linked, D-ala substituted  (cytosol)

10. aminopeptidase (rxn12637_c), EC 3.4.13.18
   H2O + gly-asp-L ⇌ Glycine + L-Aspartate  (cytosol)
   Genes: 1218507_._3_._peg_._763 or 1218507_._3_._peg_._1345

11. Gly-Phe aminopeptidase (rxn12846_c), EC 3.4.11.2
   H2O + Gly-Phe ⇌ Glycine + L-Phenylalanine  (cytosol)
   Genes: 1218507_._3_._peg_._763 or 1218507_._3_._peg_._1345

12. aminopeptidase (rxn12641_c), EC 3.4.13.18
   H2O + L-alanylglycine ⇌ Glycine + L-Alanine  (cytosol)
   Genes: 1218507_._3_._peg_._763 or 1218507_._3_._peg_._1345

13. Gly-Try aminopeptidase (rxn12847_c), EC 3.4.11.2
   H2O + Gly-Tyr ⇌ Glycine + L-Tyrosine  (cytosol)
   Genes: 1218507_._3_._peg_._763 or 1218507_._3_._peg_._1345

14. aminopeptidase (rxn12646_c), EC 3.4.13.18
   H2O + Gly-Gln ⇌ Glycine + L-Glutamine  (cytosol)
   Genes: 1218507_._3_._peg_._763 or 1218507_._3_._peg_._1345

15. Gly-Cys aminopeptidase (rxn12844_c), EC 3.4.11.2
   H2O + Gly-Cys ⇌ Glycine + L-Cysteine  (cytosol)
   Genes: 1218507_._3_._peg_._763 or 1218507_._3_._peg_._1345

16. methionyl aminopeptidase (rxn12634_c)
   H2O + gly-glu-L ⇌ L-Glutamate + Glycine  (cytosol)
   Genes: 1218507_._3_._peg_._763 or 1218507_._3_._peg_._1345

17. 10-Formyltetrahydrofolate:L-glutamate ligase (ADP-forming) (rxn01210_c), EC 6.3.2.12, 6.3.2.17
   ATP + L-Glutamate + 10-Formyltetrahydrofolate → ADP + Phosphate + H+ + 10-Formyl-THF-L-glutamate  (cytosol)
   Genes: 1218507_._3_._peg_._955 and 1218507_._3_._peg_._955

18. methionyl aminopeptidase (rxn12640_c)
   H2O + ala-L-glu-L ⇌ L-Glutamate + L-Alanine  (cytosol)
   Genes: 1218507_._3_._peg_._763 or 1218507_._3_._peg_._1345

19. 4-Hydroxy-L-glutamate:2-oxoglutarate aminotransferase (rxn02339_c), EC 2.6.1.23
   2-Oxoglutarate + 4-Hydroxy-L-glutamate ⇌ L-Glutamate + 4-Hydroxy-2-oxoglutarate  (cytosol)
   Genes: 1218507_._3_._peg_._1129 or 1218507_._3_._peg_._1980 or 1218507_._3_._peg_._2007

20. ATP:L-glutamate 1-phosphotransferase (rxn00181_c), EC 2.7.2.13
   ATP + L-Glutamate + H+ ⇌ ADP + L-Glutamyl 1-phosphate  (cytosol)
   Genes: 1218507_._3_._peg_._836

21. methionyl aminopeptidase (rxn12644_c)
   H2O + ala-L-Thr-L ⇌ L-Alanine + L-Threonine  (cytosol)
   Genes: 1218507_._3_._peg_._763 or 1218507_._3_._peg_._1345

22. aminopeptidase (rxn12639_c), EC 3.4.13.18
   H2O + Ala-Gln ⇌ L-Alanine + L-Glutamine  (cytosol)
   Genes: 1218507_._3_._peg_._763 or 1218507_._3_._peg_._1345

23. aminopeptidase (rxn12633_c), EC 3.4.13.18
   H2O + ala-L-asp-L ⇌ L-Alanine + L-Aspartate  (cytosol)
   Genes: 1218507_._3_._peg_._763 or 1218507_._3_._peg_._1345

24. aminopeptidase (rxn12642_c), EC 3.4.13.18
   H2O + Ala-His ⇌ L-Alanine + L-Histidine  (cytosol)
   Genes: 1218507_._3_._peg_._763 or 1218507_._3_._peg_._1345

25. methionyl aminopeptidase (rxn12636_c)
   H2O + H+ + met-L-ala-L ⇌ L-Alanine + L-Methionine  (cytosol)
   Genes: 1218507_._3_._peg_._763 or 1218507_._3_._peg_._1345

26. aminopeptidase (rxn12635_c), EC 3.4.13.18
   H2O + Gly-Met ⇌ Glycine + L-Methionine  (cytosol)
   Genes: 1218507_._3_._peg_._763 or 1218507_._3_._peg_._1345

27. Gly-Leu aminopeptidase (rxn12845_c), EC 3.4.11.2
   H2O + Gly-Leu ⇌ Glycine + L-Leucine  (cytosol)
   Genes: 1218507_._3_._peg_._763 or 1218507_._3_._peg_._1345

28. Glycodeoxycholate amidohydrolase (rxn03094_c), EC 3.5.1.24
   H2O + Glycodeoxycholate ⇌ Glycine + Deoxycholate  (cytosol)
   Genes: 1218507_._3_._peg_._725

29. methionyl aminopeptidase (rxn12645_c)
   H2O + gly-asn-L ⇌ Glycine + L-Asparagine  (cytosol)
   Genes: 1218507_._3_._peg_._763 or 1218507_._3_._peg_._1345

30. Taurodeoxycholate amidohydrolase (rxn03095_c), EC 3.5.1.24
   H2O + Taurodeoxycholate ⇌ Taurine + Deoxycholate  (cytosol)
   Genes: 1218507_._3_._peg_._725

31. thiazole phosphate synthesis (rxn09310_c)
   ATP + L-Tyrosine + L-Cysteine + 1-deoxy-D-xylulose5-phosphate → H2O + CO2 + PPi + AMP + L-Alanine + 2 H+ + 4-Methyl-5--2-phosphoethyl-thiazole + 4-Hydroxy-benzylalcohol  (cytosol)
   Genes: 1218507_._3_._peg_._982

32. ATP:D-ribose-5-phosphate 1-phosphotransferase (rxn00771_c), EC 2.7.1.18
   ATP + H+ + ribose-5-phosphate ⇌ ADP + Ribose 1,5-bisphosphate  (cytosol)
   Genes: 1218507_._3_._peg_._928

33. isohexadecanoyl-phosphatidate cytidylyltransferase (rxn10225_c), EC 2.7.7.41
   CTP + 1,2-diisohexadecanoyl-sn-glycerol 3-phosphate ⇌ PPi + H+ + CDP-1,2-diisohexadecanoylglycerol  (cytosol)
   Genes: 1218507_._3_._peg_._1264

34. isohexadecanoyl-CDPdiacylglycerol:sn-glycerol-3-phosphate 3-phosphatidyltransferase (rxn10264_c), EC 2.7.8.5
   Glycerol-3-phosphate + CDP-1,2-diisohexadecanoylglycerol ⇌ CMP + Diisohexadecanoylphosphatidylglycerophosphate  (cytosol)
   Genes: 1218507_._3_._peg_._799

35. rxn03463 (rxn03463_c), EC 2.4.99.8
   CMP-N-acetylneuraminate + GT1a ⇌ CMP + H+ + GQ1  (cytosol)
   Genes: 1218507_._3_._peg_._1338

36. Acylneuraminyl hydrolase (rxn03465_c), EC 3.2.1.18
   Neu5Ac + GT1b ⇌ H2O + GQ1  (cytosol)
   Genes: 1218507_._3_._peg_._173 or 1218507_._3_._peg_._176

37. Lactose galactohydrolase (rxn00816_c), EC 3.2.1.108, 3.2.1.23
   H2O + LACT ⇌ D-Glucose + Galactose  (cytosol)
   Genes: 1218507_._3_._peg_._913 or 1218507_._3_._peg_._913

38. Maltodextrin glucosidase (maltopentaose) (rxn08934_c)
   H2O + Maltopentaose ⇌ D-Glucose + Maltotetraose  (cytosol)
   Genes: 1218507_._3_._peg_._1944

39. D-Glucose-1-phosphate:D-glucose-1-phosphate 6-phosphotransferase (rxn00013_c), EC 2.7.1.41
   2 H+ + 2 Glucose-1-phosphate ⇌ D-Glucose + D-glucose-1,6-biphosphate  (cytosol)
   Genes: 1218507_._3_._peg_._612

40. Maltodextrin glucosidase (maltohexaose) (rxn08935_c)
   H2O + Maltohexaose ⇌ D-Glucose + Maltopentaose  (cytosol)
   Genes: 1218507_._3_._peg_._1944

41. Maltodextrin glucosidase (maltotetraose) (rxn08933_c)
   H2O + Maltotetraose ⇌ D-Glucose + Amylotriose  (cytosol)
   Genes: 1218507_._3_._peg_._1944

42. D-glucose aldose-ketose-isomerase (rxn00223_c), EC 5.3.1.5
   D-Glucose ⇌ D-Fructose  (cytosol)
   Genes: 1218507_._3_._peg_._901

43. ATP:D-fructose 6-phosphotransferase (rxn00547_c), EC 2.7.1.1, 2.7.1.4
   ATP + D-Fructose ⇌ ADP + H+ + D-fructose-6-phosphate  (cytosol)
   Genes: 1218507_._3_._peg_._1667

44. ITP:D-fructose-6-phosphate 1-phosphotransferase (rxn00557_c), EC 2.7.1.11
   ITP + D-fructose-6-phosphate ⇌ H+ + IDP + D-fructose-1,6-bisphosphate  (cytosol)
   Genes: 1218507_._3_._peg_._2047 or 1218507_._3_._peg_._2048

45. UTP:D-fructose-6-phosphate 1-phosphotransferase (rxn00556_c), EC 2.7.1.11
   UTP + D-fructose-6-phosphate ⇌ UDP + H+ + D-fructose-1,6-bisphosphate  (cytosol)
   Genes: 1218507_._3_._peg_._2047 or 1218507_._3_._peg_._2048

46. ADP:D-fructose-6-phosphate 1-phosphotransferase (rxn04043_c), EC 2.7.1.146
   ADP + D-fructose-6-phosphate ⇌ AMP + 2 H+ + D-fructose-1,6-bisphosphate  (cytosol)
   Genes: 1218507_._3_._peg_._1638

47. CTP:D-fructose-6-phosphate 1-phosphotransferase (rxn00554_c), EC 2.7.1.11
   CTP + D-fructose-6-phosphate ⇌ H+ + CDP + D-fructose-1,6-bisphosphate  (cytosol)
   Genes: 1218507_._3_._peg_._2047 or 1218507_._3_._peg_._2048

48. D-mannose-6-phosphate aldose-ketose-isomerase (rxn00559_c), EC 5.3.1.8
   D-mannose-6-phosphate ⇌ D-fructose-6-phosphate  (cytosol)
   Genes: 1218507_._3_._peg_._894

49. D-glucose-6-phosphate aldose-ketose-isomerase (rxn00558_c), EC 5.3.1.9
   D-glucose-6-phosphate ⇌ D-fructose-6-phosphate  (cytosol)
   Genes: 1218507_._3_._peg_._901

50. Maltodextrin glucosidase (maltoheptaose) (rxn08936_c)
   H2O + Maltoheptaose ⇌ D-Glucose + Maltohexaose  (cytosol)
   Genes: 1218507_._3_._peg_._1944

51. beta-glucosidase (methyl-alpha-D-glucoside) (rxn09978_c), EC 3.2.1.21
   H2O + alpha-Methyl-D-glucoside ⇌ D-Glucose + Methanol  (cytosol)
   Genes: 1218507_._3_._peg_._173 or 1218507_._3_._peg_._176

52. beta-glucosidase (rxn09979_c), EC 3.2.1.21
   H2O + beta-Methylglucoside ⇌ D-Glucose + Methanol  (cytosol)
   Genes: 1218507_._3_._peg_._173 or 1218507_._3_._peg_._176

53. Gal-beta1->3GalNAc-beta1->4Gal-beta1->4Glc-beta1->1'Cer galactohydrolase (rxn03462_c), EC 3.2.1.23
   H2O + GA1 ⇌ Galactose + GA2  (cytosol)
   Genes: 1218507_._3_._peg_._913

54. rxn06752 (rxn06752_c), EC 3.2.1.18
   H2O + GM2 ⇌ Neu5Ac + GA2  (cytosol)
   Genes: 1218507_._3_._peg_._173 or 1218507_._3_._peg_._176

55. rxn06394 (rxn06394_c), EC 3.2.1.18
   Neu5Ac + LacCer ⇌ H2O + GM3  (cytosol)
   Genes: 1218507_._3_._peg_._173 or 1218507_._3_._peg_._176

56. rxn03467 (rxn03467_c), EC 3.2.1.18
   H2O + GT1b ⇌ Neu5Ac + GD1b  (cytosol)
   Genes: 1218507_._3_._peg_._173 or 1218507_._3_._peg_._176

57. rxn06760 (rxn06760_c), EC 3.2.1.18
   Neu5Ac + GM1 ⇌ H2O + GD1a  (cytosol)
   Genes: 1218507_._3_._peg_._173 or 1218507_._3_._peg_._176

58. rxn03185 (rxn03185_c), EC 2.4.99.8
   CMP-N-acetylneuraminate + GD1a ⇌ CMP + H+ + GT1b  (cytosol)
   Genes: 1218507_._3_._peg_._1338

59. rxn06759 (rxn06759_c), EC 2.4.99.8
   CMP-N-acetylneuraminate + GM1 ⇌ CMP + H+ + GD1b  (cytosol)
   Genes: 1218507_._3_._peg_._1338

60. ATP:nucleoside-phosphate phosphotransferase (rxn05814_c), EC 2.7.4.4
   ATP + Nucleoside phosphate ⇌ ADP + NDP  (cytosol)
   Genes: 1218507_._3_._peg_._1333 or 1218507_._3_._peg_._386

61. CDP-diacylglycerol synthetase (n-C14:1) (rxn08308_c), EC 2.7.7.41
   CTP + 1,2-ditetradec-7-enoyl-sn-glycerol 3-phosphate ⇌ PPi + H+ + CDP-1,2-ditetradec-7-enoylglycerol  (cytosol)
   Genes: 1218507_._3_._peg_._1264

62. Phosphatidylglycerol synthase (n-C14:1) (rxn09110_c), EC 2.7.8.5
   Glycerol-3-phosphate + CDP-1,2-ditetradec-7-enoylglycerol ⇌ CMP + Phosphatidylglycerophosphate ditetradec-7-enoyl  (cytosol)
   Genes: 1218507_._3_._peg_._799

63. Glycerophosphodiester phosphodiesterase (Glycerophosphoglycerol) (rxn08669_c), EC 3.1.4.46
   H2O + Glycerophosphoglycerol ⇌ H+ + Glycerol-3-phosphate + Glycerol  (cytosol)
   Genes: 1218507_._3_._peg_._642 or 1218507_._3_._peg_._666

64. isopentadecanoyl-CDPdiacylglycerol:sn-glycerol-3-phosphate 3-phosphatidyltransferase (rxn10262_c), EC 2.7.8.5
   Glycerol-3-phosphate + CDP-1,2-diisopentadecanoylglycerol ⇌ CMP + Diisopentadecanoylphosphatidylglycerophosphate  (cytosol)
   Genes: 1218507_._3_._peg_._799

65. anteisopentadecanoyl-CDPdiacylglycerol:sn-glycerol-3-phosphate 3-phosphatidyltransferase (rxn10263_c), EC 2.7.8.5
   Glycerol-3-phosphate + CDP-1,2-dianteisopentadecanoylglycerol ⇌ CMP + Dianteisopentadecanoylphosphatidylglycerophosphate  (cytosol)
   Genes: 1218507_._3_._peg_._799

66. Phosphatidylglycerol synthase (n-C16:0) (rxn09111_c), EC 2.7.8.5
   Glycerol-3-phosphate + CDP-1,2-dihexadecanoylglycerol ⇌ CMP + Phosphatidylglycerophosphate dihexadecanoyl  (cytosol)
   Genes: 1218507_._3_._peg_._799

67. Phosphatidylglycerol synthase (n-C18:1) (rxn09114_c), EC 2.7.8.5
   Glycerol-3-phosphate + CDP-1,2-dioctadec-11-enoylglycerol ⇌ CMP + Phosphatidylglycerophosphate dioctadec-11-enoyl  (cytosol)
   Genes: 1218507_._3_._peg_._799

68. Phosphatidylglycerol synthase (n-C18:0) (rxn09113_c), EC 2.7.8.5
   Glycerol-3-phosphate + CDP-1,2-dioctadecanoylglycerol ⇌ CMP + Phosphatidylglycerophosphate dioctadecanoyl  (cytosol)
   Genes: 1218507_._3_._peg_._799

69. anteisoheptadecanoyl-CDPdiacylglycerol:sn-glycerol-3-phosphate 3-phosphatidyltransferase (rxn10260_c), EC 2.7.8.5
   Glycerol-3-phosphate + CDP-1,2-dianteisoheptadecanoylglycerol ⇌ CMP + Dianteisoheptadecanoylphosphatidylglycerophosphate  (cytosol)
   Genes: 1218507_._3_._peg_._799

70. anteisoheptadecanoyl-Phosphatidylglycerophosphate phosphohydrolase (rxn10266_c), EC 3.1.3.27
   H2O + Dianteisoheptadecanoylphosphatidylglycerophosphate → Phosphate + H+ + Dianteisoheptadecanoylphosphatidylglycerol  (cytosol)

71. anteisoheptadecanoyl-cardiolipin synthase (rxn10338_c)
   2 Dianteisoheptadecanoylphosphatidylglycerol → Glycerol + Anteisoheptadecanoylcardiolipin (B. subtilis)  (cytosol)

72. Phosphatidylglycerol synthase (n-C14:0) (rxn09109_c), EC 2.7.8.5
   Glycerol-3-phosphate + CDP-1,2-ditetradecanoylglycerol ⇌ CMP + Phosphatidylglycerophosphate ditetradecanoyl  (cytosol)
   Genes: 1218507_._3_._peg_._799

73. isoheptadecanoyl-CDPdiacylglycerol:sn-glycerol-3-phosphate 3-phosphatidyltransferase (rxn10259_c), EC 2.7.8.5
   Glycerol-3-phosphate + CDP-1,2-diisoheptadecanoylglycerol ⇌ CMP + Diisoheptadecanoylphosphatidylglycerophosphate  (cytosol)
   Genes: 1218507_._3_._peg_._799

74. isoheptadecanoyl-Phosphatidylglycerophosphate phosphohydrolase (rxn10265_c), EC 3.1.3.27
   H2O + Diisoheptadecanoylphosphatidylglycerophosphate → Phosphate + H+ + Diisoheptadecanoylphosphatidylglycerol  (cytosol)

75. isoheptadecanoyl-cardiolipin synthase (rxn10337_c)
   2 Diisoheptadecanoylphosphatidylglycerol → Glycerol + Isoheptadecanoylcardiolipin (B. subtilis)  (cytosol)

76. isotetradecanoyl-CDPdiacylglycerol:sn-glycerol-3-phosphate 3-phosphatidyltransferase (rxn10261_c), EC 2.7.8.5
   Glycerol-3-phosphate + CDP-1,2-diisotetradecanoylglycerol ⇌ CMP + Diisotetradecanoylphosphatidylglycerophosphate  (cytosol)
   Genes: 1218507_._3_._peg_._799

77. Phosphatidylglycerol synthase (n-C12:0) (rxn09108_c), EC 2.7.8.5
   Glycerol-3-phosphate + CDP-1,2-didodecanoylglycerol ⇌ CMP + Phosphatidylglycerophosphate didodecanoyl  (cytosol)
   Genes: 1218507_._3_._peg_._799

78. Phosphatidylglycerol synthase (n-C16:1) (rxn09112_c), EC 2.7.8.5
   Glycerol-3-phosphate + CDP-1,2-dihexadec-9-enoylglycerol ⇌ CMP + Phosphatidylglycerophosphate dihexadec-9-enoyl  (cytosol)
   Genes: 1218507_._3_._peg_._799

79. Lysophospholipase L2 (2-acylglycerophosphotidate, n-C18:0) (rxn08822_c), EC 3.1.1.5
   2 H+ + Glycerol-3-phosphate + ocdca → H2O + 2-octadecanoyl-sn-glycerol 3-phosphate  (cytosol)

80. Phospholipase A1 (phosphatidate, n-C18:0) (periplasm) (rxn09128_c), EC 3.1.1.32
   H+ + ocdca + 2-octadecanoyl-sn-glycerol 3-phosphate → H2O + 1,2-dioctadecanoyl-sn-glycerol 3-phosphate  (cytosol)

81. CDP-diacylglycerol synthetase (n-C18:0) (rxn08311_c), EC 2.7.7.41
   CTP + 1,2-dioctadecanoyl-sn-glycerol 3-phosphate ⇌ PPi + H+ + CDP-1,2-dioctadecanoylglycerol  (cytosol)
   Genes: 1218507_._3_._peg_._1264

82. diacylglycerol kinase (n-C18:0) (rxn08299_c), EC 2.7.1.107
   ADP + 1,2-dioctadecanoyl-sn-glycerol 3-phosphate → ATP + 1,2-Diacyl-sn-glycerol dioctadecanoyl  (cytosol)

83. stearoyl-UDP-glucosyltransferase (monoglucosyl) (rxn10282_c)
   UDP-glucose + 1,2-Diacyl-sn-glycerol dioctadecanoyl → UDP + Monoglucosyl-1,2 distearoylglycerol  (cytosol)

84. stearoyl-UDP-glucosyltransferase (diglucosyl) (rxn10273_c)
   UDP-glucose + Monoglucosyl-1,2 distearoylglycerol → UDP + Diglucosyl-1,2 distearoylglycerol  (cytosol)

85. stearoyl-lipoteichoic acid synthesis (n=24), linked, unsubstituted (rxn10291_c), EC 2.7.8.12
   24 CDPglycerol + Diglucosyl-1,2 distearoylglycerol ⇌ 24 CMP + 24 H+ + Stearoyllipoteichoic acid (n=24), linked, unsubstituted  (cytosol)
   Genes: 1218507_._3_._peg_._717

86. stearoyl-lipoteichoic acid synthesis (n=24), linked, glucose substituted (rxn10300_c), EC 2.4.1.52
   24 UDP-glucose + Stearoyllipoteichoic acid (n=24), linked, unsubstituted ⇌ 24 UDP + Stearoyllipoteichoic acid (n=24), linked, glucose substituted  (cytosol)
   Genes: 1218507_._3_._peg_._648

87. stearoyl-lipoteichoic acid synthesis (n=24), unlinked, D-alanine substituted (rxn10318_c)
   24 ATP + 24 D-Alanine + Stearoyllipoteichoic acid (n=24), linked, unsubstituted → 24 PPi + 24 AMP + 48 H+ + Stearoyllipoteichoic acid (n=24), linked, D-alanine substituted  (cytosol)
   Genes: 1218507_._3_._peg_._2029

88. stearoyl-lipoteichoic acid synthesis (n=24), linked, N-acetylglucosamine substituted (rxn10309_c), EC 2.7.8.-
   24 UDP-N-acetylglucosamine + Stearoyllipoteichoic acid (n=24), linked, unsubstituted → 24 UDP + Stearoyllipoteichoic acid (n=24), linked, N-acetyl-D-glucosamine  (cytosol)

89. isoheptadecanoyl-glycerol-3-phosphate O-acyltransferase (rxn10205_c), EC 2.3.1.15
   Glycerol-3-phosphate + fa11coa → CoA + 1-isoheptadecanoyl-sn-glycerol 3-phosphate  (cytosol)

90. isoheptadecanoyl-1-acylglycerol-3-phosphate O-acyltransferase (rxn10214_c), EC 2.3.1.51
   fa11coa + 1-isoheptadecanoyl-sn-glycerol 3-phosphate → CoA + H+ + 1,2-diisoheptadecanoyl-sn-glycerol 3-phosphate  (cytosol)

91. isoheptadecanoyl-phosphatidate cytidylyltransferase (rxn10220_c), EC 2.7.7.41
   CTP + 1,2-diisoheptadecanoyl-sn-glycerol 3-phosphate ⇌ PPi + H+ + CDP-1,2-diisoheptadecanoylglycerol  (cytosol)
   Genes: 1218507_._3_._peg_._1264

92. isoheptadecanoyl-CDPdiacylglycerol-serine O-phosphatidyltransferase (rxn10226_c), EC 2.7.8.8
   L-Serine + CDP-1,2-diisoheptadecanoylglycerol → CMP + 2 H+ + Diisoheptadecanoylphosphatidylserine  (cytosol)

93. isoheptadecanoyl-phosphatidylserine decarboxylase (rxn10232_c), EC 4.1.1.65
   2 H+ + Diisoheptadecanoylphosphatidylserine → CO2 + Diisoheptadecanoylphosphatidylethanolamine  (cytosol)

94. isoheptadecanoyl-Diacylglycerol kinase (rxn10253_c), EC 2.7.1.107
   ADP + 1,2-diisoheptadecanoyl-sn-glycerol 3-phosphate → ATP + 1,2-Diisoheptadecanoyl-sn-glycerol  (cytosol)

95. isoheptadecanoyl-UDP-glucosyltransferase (monoglucosyl) (rxn10283_c)
   UDP-glucose + 1,2-Diisoheptadecanoyl-sn-glycerol → UDP + Monoglucosyl-1,2 diisoheptadecanoylglycerol  (cytosol)

96. isoheptadecanoyl-UDP-glucosyltransferase (diglucosyl) (rxn10274_c)
   UDP-glucose + Monoglucosyl-1,2 diisoheptadecanoylglycerol → UDP + Diglucosyl-1,2 diisoheptadecanoylglycerol  (cytosol)

97. isoheptadecanoyl-lipoteichoic acid synthesis (n=24), linked, unsubstituted (rxn10292_c), EC 2.7.8.12
   24 CDPglycerol + Diglucosyl-1,2 diisoheptadecanoylglycerol ⇌ 24 CMP + 24 H+ + Isoheptadecanoyllipoteichoic acid (n=24), linked, unsubstituted  (cytosol)
   Genes: 1218507_._3_._peg_._717

98. isoheptadecanoyl-lipoteichoic acid synthesis (n=24), linked, glucose substituted (rxn10301_c), EC 2.4.1.52
   24 UDP-glucose + Isoheptadecanoyllipoteichoic acid (n=24), linked, unsubstituted ⇌ 24 UDP + Isoheptadecanoyllipoteichoic acid (n=24), linked, glucose substituted  (cytosol)
   Genes: 1218507_._3_._peg_._648

99. isoheptadecanoyl-lipoteichoic acid synthesis (n=24), unlinked, D-alanine substituted (rxn10319_c)
   24 ATP + 24 D-Alanine + Isoheptadecanoyllipoteichoic acid (n=24), linked, unsubstituted → 24 PPi + 24 AMP + 48 H+ + Isoheptadecanoyllipoteichoic acid (n=24), linked, D-alanine substituted  (cytosol)
   Genes: 1218507_._3_._peg_._2029

100. isoheptadecanoyl-lipoteichoic acid synthesis (n=24), linked, N-acetylglucosamine substituted (rxn10310_c), EC 2.7.8.-
   24 UDP-N-acetylglucosamine + Isoheptadecanoyllipoteichoic acid (n=24), linked, unsubstituted → 24 UDP + Isoheptadecanoyllipoteichoic acid (n=24), linked, N-acetyl-D-glucosamine  (cytosol)

101. anteisoheptadecanoyl-glycerol-3-phosphate O-acyltransferase (rxn10206_c), EC 2.3.1.15
   Glycerol-3-phosphate + fa12coa → CoA + 1-anteisoheptadecanoyl-sn-glycerol 3-phosphate  (cytosol)

102. anteisoheptadecanoyl-1-acylglycerol-3-phosphate O-acyltransferase (rxn10215_c), EC 2.3.1.51
   fa12coa + 1-anteisoheptadecanoyl-sn-glycerol 3-phosphate → CoA + H+ + 1,2-dianteisoheptadecanoyl-sn-glycerol 3-phosphate  (cytosol)

103. anteisoheptadecanoyl-phosphatidate cytidylyltransferase (rxn10221_c), EC 2.7.7.41
   CTP + 1,2-dianteisoheptadecanoyl-sn-glycerol 3-phosphate ⇌ PPi + H+ + CDP-1,2-dianteisoheptadecanoylglycerol  (cytosol)
   Genes: 1218507_._3_._peg_._1264

104. anteisoheptadecanoyl-CDPdiacylglycerol-serine O-phosphatidyltransferase (rxn10227_c), EC 2.7.8.8
   L-Serine + CDP-1,2-dianteisoheptadecanoylglycerol → CMP + 2 H+ + Dianteisoheptadecanoylphosphatidylserine  (cytosol)

105. anteisoheptadecanoyl-phosphatidylserine decarboxylase (rxn10233_c), EC 4.1.1.65
   2 H+ + Dianteisoheptadecanoylphosphatidylserine → CO2 + Dianteisoheptadecanoylphosphatidylethanolamine  (cytosol)

106. anteisoheptadecanoyl-Diacylglycerol kinase (rxn10254_c), EC 2.7.1.107
   ADP + 1,2-dianteisoheptadecanoyl-sn-glycerol 3-phosphate → ATP + 1,2-Dianteisoheptadecanoyl-sn-glycerol  (cytosol)

107. anteisoheptadecanoyl-UDP-glucosyltransferase (monoglucosyl) (rxn10284_c)
   UDP-glucose + 1,2-Dianteisoheptadecanoyl-sn-glycerol → UDP + Monoglucosyl-1,2 dianteisoheptadecanoylglycerol  (cytosol)

108. anteisoheptadecanoyl-UDP-glucosyltransferase (diglucosyl) (rxn10275_c)
   UDP-glucose + Monoglucosyl-1,2 dianteisoheptadecanoylglycerol → UDP + Diglucosyl-1,2 dianteisoheptadecanoylglycerol  (cytosol)

109. anteisoheptadecanoyl-lipoteichoic acid synthesis (n=24), linked, unsubstituted (rxn10293_c), EC 2.7.8.12
   24 CDPglycerol + Diglucosyl-1,2 dianteisoheptadecanoylglycerol ⇌ 24 CMP + 24 H+ + Anteisoheptadecanoyllipoteichoic acid (n=24), linked, unsubstituted  (cytosol)
   Genes: 1218507_._3_._peg_._717

110. anteisoheptadecanoyl-lipoteichoic acid synthesis (n=24), linked, glucose substituted (rxn10302_c), EC 2.4.1.52
   24 UDP-glucose + Anteisoheptadecanoyllipoteichoic acid (n=24), linked, unsubstituted ⇌ 24 UDP + Anteisoheptadecanoyllipoteichoic acid (n=24), linked, glucose substituted  (cytosol)
   Genes: 1218507_._3_._peg_._648

111. anteisoheptadecanoyl-lipoteichoic acid synthesis (n=24), unlinked, D-alanine substituted (rxn10320_c)
   24 ATP + 24 D-Alanine + Anteisoheptadecanoyllipoteichoic acid (n=24), linked, unsubstituted → 24 PPi + 24 AMP + 48 H+ + Anteisoheptadecanoyllipoteichoic acid (n=24), linked, D-alanine substituted  (cytosol)
   Genes: 1218507_._3_._peg_._2029

112. anteisoheptadecanoyl-lipoteichoic acid synthesis (n=24), linked, N-acetylglucosamine substituted (rxn10311_c), EC 2.7.8.-
   24 UDP-N-acetylglucosamine + Anteisoheptadecanoyllipoteichoic acid (n=24), linked, unsubstituted → 24 UDP + Anteisoheptadecanoyllipoteichoic acid (n=24), linked, N-acetyl-D-glucosamine  (cytosol)

113. rxn02687 (rxn02687_c), EC 1.1.1.379, 1.2.1.-
   NAD + (R)-Mandelate ⇌ NADH + H+ + Benzoylformate  (cytosol)
   Genes: 1218507_._3_._peg_._1979

114. ATP:sedoheptulose 1-phosphotransferase (rxn02703_c), EC 2.7.1.3
   ATP + Volemulose ⇌ ADP + Sedoheptulose 1-phosphate  (cytosol)
   Genes: 1218507_._3_._peg_._429

115. reduced-riboflavin:NAD+ oxidoreductase (rxn08521_c), EC 1.5.1.30, 1.5.1.41
   NADH + 2 H+ + Riboflavin ⇌ NAD + Reduced riboflavin  (cytosol)
   Genes: 1218507_._3_._peg_._1341

116. NAD kinase (dTTP) (rxn10060_c), EC 2.7.1.23
   NAD + TTP ⇌ NADP + H+ + dTDP  (cytosol)
   Genes: 1218507_._3_._peg_._788

117. methionyl aminopeptidase (rxn12638_c)
   H2O + gly-pro-L → Glycine + L-Proline  (cytosol)
   Genes: 1218507_._3_._peg_._763 or 1218507_._3_._peg_._1345

118. isotetradecanoyl-phosphatidate cytidylyltransferase (rxn10222_c), EC 2.7.7.41
   CTP + 1,2-diisotetradecanoyl-sn-glycerol 3-phosphate ⇌ PPi + H+ + CDP-1,2-diisotetradecanoylglycerol  (cytosol)
   Genes: 1218507_._3_._peg_._1264

119. lactate oxidation (rxn08792_c), EC 1.1.2.3
   L-Lactate + Ubiquinone-8 → Pyruvate + Ubiquinol-8  (cytosol)
   Genes: 1218507_._3_._peg_._1149 or 1218507_._3_._peg_._1637 or 1218507_._3_._peg_._519

120. Citramalyl-CoA hydro-lyase (rxn01804_c), EC 4.2.1.56
   Citramalyl-CoA ⇌ H2O + Itaconyl-CoA  (cytosol)
   Genes: 1218507_._3_._peg_._502